Riboflavin metabolism - Xanthomonas bundabergensis
KEGG pathway xbn00740
Organism: Xanthomonas bundabergensis (Prokaryotes > Bacteria > other Gammaproteobacteria > Xanthomonas)
Projected from a reference pathway through KEGG orthologs, so not all of it need apply to this organism.
Only part of this genome's gene assignments is listed here.
Class: Metabolism > Metabolism of cofactors and vitamins

Riboflavin biosynthesis, plants and bacteria, GTP => riboflavin/FMN/FAD (module M00125, complete in this genome)
1. GTP => 2,5-Diamino-6-(5-phospho-D-ribosylamino)pyrimidin-4(3H)-one. GTP + 4 H2O <=> Formate + 2,5-Diamino-6-(5-phospho-D-ribosylamino)pyrimidin-4(3H)-one + 2 Orthophosphate (R00425, EC 3.5.4.25). Catalysed by GTP cyclohydrolase II: ribA (AB3X10_03165); 3,4-dihydroxy 2-butanone 4-phosphate synthase / GTP cyclohydrolase II: ribB (AB3X10_18655).
2. 2,5-Diamino-6-(5-phospho-D-ribosylamino)pyrimidin-4(3H)-one => 5-Amino-6-(5'-phosphoribosylamino)uracil. 2,5-Diamino-6-(5-phospho-D-ribosylamino)pyrimidin-4(3H)-one + H2O <=> 5-Amino-6-(5'-phosphoribosylamino)uracil + Ammonia (R03459, EC 3.5.4.26). Catalysed by diaminohydroxyphosphoribosylaminopyrimidine deaminase / 5-amino-6-(5-phosphoribosylamino)uracil reductase: ribD (AB3X10_18665).
3. 5-Amino-6-(5'-phosphoribosylamino)uracil => 5-Amino-6-(5'-phospho-D-ribitylamino)uracil. 5-Amino-6-(5'-phospho-D-ribitylamino)uracil + NADP+ <=> 5-Amino-6-(5'-phosphoribosylamino)uracil + NADPH + H+ (R03458, EC 1.1.1.193). Catalysed by diaminohydroxyphosphoribosylaminopyrimidine deaminase / 5-amino-6-(5-phosphoribosylamino)uracil reductase: ribD.
4. 5-Amino-6-(5'-phospho-D-ribitylamino)uracil => 5-Amino-6-(1-D-ribitylamino)uracil. 5-Amino-6-(5'-phospho-D-ribitylamino)uracil + H2O <=> 5-Amino-6-(1-D-ribitylamino)uracil + Orthophosphate (R07280, EC 3.1.3.104). Catalysed by FMN hydrolase / 5-amino-6-(5-phospho-D-ribitylamino)uracil phosphatase: AB3X10_21510.
5. New starting compound: D-Ribulose 5-phosphate => L-3,4-Dihydroxybutan-2-one 4-phosphate. D-Ribulose 5-phosphate <=> L-3,4-Dihydroxybutan-2-one 4-phosphate + Formate (R07281, EC 4.1.99.12). Catalysed by 3,4-dihydroxy 2-butanone 4-phosphate synthase / GTP cyclohydrolase II: ribB.
6. 5-Amino-6-(1-D-ribitylamino)uracil + L-3,4-Dihydroxybutan-2-one 4-phosphate => 6,7-Dimethyl-8-(D-ribityl)lumazine. 5-Amino-6-(1-D-ribitylamino)uracil + L-3,4-Dihydroxybutan-2-one 4-phosphate <=> 6,7-Dimethyl-8-(D-ribityl)lumazine + 2 H2O + Orthophosphate (R04457, EC 2.5.1.78). Catalysed by 6,7-dimethyl-8-ribityllumazine synthase: ribH (AB3X10_18650).
7. 6,7-Dimethyl-8-(D-ribityl)lumazine => Riboflavin. Reaction R00066.
8. Riboflavin => FMN. Reaction R00549.
9. FMN => FAD. Reaction R00161.

Further reactions
- FMN => Riboflavin. FMN + H2O <=> Riboflavin + Orthophosphate (R00548, EC 3.1.3.102, 3.1.3.2). Catalysed by 4-phytase / acid phosphatase: AB3X10_15990, AB3X10_18405; FMN hydrolase / 5-amino-6-(5-phospho-D-ribitylamino)uracil phosphatase: AB3X10_21510.

Modules complete in this genome
- Riboflavin biosynthesis, plants and bacteria, GTP => riboflavin/FMN/FAD (M00125)
